Carbohydrate-active enzymes of one genome, by CAZy family (locus or protein name [GenBank protein]).
Glycoside Hydrolases (GH) in 55 proteins; GlycosylTransferases (GT) in 48 proteins; Carbohydrate Esterases (CE) in 5 proteins; Carbohydrate-Binding Modules (CBM) in 8 proteins

GH1 (4): NFJ83_00210 [WFW77985.1]; NFJ83_06840 [WFW79218.1]; NFJ83_05195 [WFW78920.1]; NFJ83_04280 (BglA) [WFW78748.1]
GH2 (2): NFJ83_19105 [WFW76943.1]; NFJ83_03040 (EbgA) [WFW78510.1]
GH3 (2): NFJ83_14720 (NagZ) [WFW76121.1]; NFJ83_08475 (BglX) [WFW79524.1]
GH4 (4): NFJ83_13585 [WFW75927.1]; NFJ83_21955 [WFW77475.1]; NFJ83_22520 (MelA) [WFW77576.1]; NFJ83_00075 [WFW77958.1]
GH13 (5): NFJ83_09505 (AmyA) [WFW79715.1]; NFJ83_00735 (MalS) [WFW78082.1]; NFJ83_03020 [WFW78506.1]; NFJ83_21780 (TreC) [WFW77440.1]; NFJ83_11500 [WFW80083.1]
GH18 (2): NFJ83_20715 [WFW77245.1]; NFJ83_13750 [WFW75956.1]
GH19 (1): NFJ83_06800 [WFW79210.1]
GH23 (4): NFJ83_20845 (SltY) [WFW77270.1]; NFJ83_10460 (EmtA) [WFW79893.1]; NFJ83_03945 (MltC) [WFW78684.1]; NFJ83_06220 (MltF) [WFW79099.1]
GH23+CBM50+CBM50 (1): NFJ83_19745 (MltD) [WFW77066.1]
GH24 (5): NFJ83_11075 [WFW80003.1]; NFJ83_14205 [WFW76036.1]; NFJ83_01000 (fragment) [WFW78133.1]; NFJ83_03260 [WFW78554.1]; NFJ83_09730 [WFW79756.1]
GH31 (2): NFJ83_23860 [WFW77810.1]; NFJ83_00305 (YicI) [WFW78003.1]
GH37 (2): NFJ83_10505 [WFW79900.1]; NFJ83_01015 [WFW78136.1]
GH43 (1): NFJ83_20230 [WFW77151.1]
GH65 (1): NFJ83_11535 [WFW80090.1]
GH73 (1): NFJ83_15380 (FlgJ) [WFW76244.1]
GH77 (1): NFJ83_01495 (MalQ) [WFW78225.1]
GH78 (1): NFJ83_10065 [WFW79819.1]
GH102 (1): NFJ83_04670 (MltA) [WFW78818.1]
GH103 (1): NFJ83_05270 (MltB) [WFW78934.1]
GH105 (1): NFJ83_10090 [WFW79823.1]
GH130 (1): NFJ83_03025 [WFW78507.1]
GH186 (2): NFJ83_15535 (MdoG) [WFW80382.1]; NFJ83_11835 [WFW80148.1]
GHnc (4): NFJ83_15120 [WFW76194.1]; NFJ83_00125 [WFW77968.1]; NFJ83_00740 [WFW78083.1]; NFJ83_15305 (YceG) [WFW76229.1]
GT2 (9): NFJ83_08960 [WFW79619.1]; NFJ83_15530 (MdoH) [WFW76272.1]; NFJ83_08825 (WcaA) [WFW79593.1]; NFJ83_07860 (ArnC) [WFW79406.1]; NFJ83_04425 (PgaC) (fragment) [WFW78773.1]; NFJ83_08845 (WcaE) [WFW79597.1]; NFJ83_01195 [WFW78171.1]; NFJ83_05595 [WFW78994.1]; NFJ83_00525 [WFW80440.1]
GT2+GT25 (1): NFJ83_19530 [WFW77025.1]
GT4 (9): NFJ83_05600 [WFW78995.1]; NFJ83_08955 [WFW80315.1]; NFJ83_08870 [WFW79602.1]; NFJ83_08950 [WFW79618.1]; NFJ83_05605 [WFW78996.1]; NFJ83_00480 [WFW78036.1]; NFJ83_08895 (WcaL) [WFW79607.1]; NFJ83_04380 (TviE) [WFW80282.1]; NFJ83_00460 [WFW78033.1]
GT4+GT4+GT4 (1): NFJ83_08935 [WFW79615.1]
GT5 (1): NFJ83_01455 (GlgA) [WFW78218.1]
GT8 (2): NFJ83_00475 [WFW78035.1]; NFJ83_00470 (WaaO) [WFW80438.1]
GT9 (3): NFJ83_00455 (RfaQ) [WFW78032.1]; NFJ83_00495 (RfaF) [WFW78038.1]; NFJ83_00490 (RfaC) [WFW78037.1]
GT19 (1): NFJ83_19895 (LpxB) [WFW77090.1]
GT20 (1): NFJ83_09980 (OtsA) [WFW79803.1]
GT26 (1): NFJ83_24240 (RffM) [WFW77872.1]
GT28 (1): NFJ83_20330 (MurG) [WFW77171.1]
GT30 (1): NFJ83_00450 (WaaA) [WFW78031.1]
GT35 (2): NFJ83_01460 (GlgP) [WFW78219.1]; NFJ83_01490 (MalP) [WFW78224.1]
GT51 (4): NFJ83_06465 (PbpC) [WFW79146.1]; NFJ83_20055 (MrcB) [WFW77121.1]; NFJ83_02445 (MtgA) [WFW78399.1]; NFJ83_01595 (MrcA) [WFW78245.1]
GT56 (1): NFJ83_24250 [WFW77874.1]
GT80 (1): NFJ83_19540 [WFW77027.1]
GT83 (1): NFJ83_07845 (ArnT) [WFW79403.1]
GT84+GH189+GH94 (1): NFJ83_14575 [WFW76099.1]
GT112 (1): NFJ83_14495 [WFW76086.1]
GT119 (2): NFJ83_17560 (MrdB) [WFW76644.1]; NFJ83_20335 (FtsW) [WFW77172.1]
GT120 (1): NFJ83_24245 (WzyE) [WFW77873.1]
GT121 (1): NFJ83_00485 (RfaL) [WFW80439.1]
GTnc (1): NFJ83_08835 (WcaC) [WFW79595.1]
CE4+GH153 (1): NFJ83_04420 (PgaB) [WFW78772.1]
CE8 (1): NFJ83_16795 [WFW76511.1]
CE9 (2): NFJ83_07290 [WFW79298.1]; NFJ83_17390 (NagA) [WFW76618.1]
CE11 (1): NFJ83_20300 (LpxC) [WFW77165.1]
CBM34+GH13 (1): NFJ83_18805 (MalZ) [WFW76886.1]
CBM48+GH13 (2): NFJ83_01445 (GlgX) [WFW78216.1]; NFJ83_01440 (GlgB) [WFW78215.1]
CBM50 (4): NFJ83_04350 (ActS) [WFW78761.1]; NFJ83_05050 (NlpD) [WFW78892.1]; NFJ83_05455 (LysM) [WFW78966.1]; NFJ83_14465 (MepM) [WFW76081.1]

The entry described above is Citrobacter braakii RHB14-SO-C08.